MapMan bin: Cell division > plastid division > plastidic peptidoglycan system > GlcNAc:UDP-N-acetylmuramic acid pentapeptide-PP-undecaprenol formation > enzyme MraY
Species: Lotus japonicus
Database: MapMan bin assignment (MapMan store resource 543)
Identifier: 13.5.5.3.1
Parent bin: Cell division > plastid division > plastidic peptidoglycan system > GlcNAc:UDP-N-acetylmuramic acid pentapeptide-PP-undecaprenol formation

Genes assigned to this bin (1):
- lotjagi6g1v0308500
